Acetyl-CoA biosynthesis in Duncaniella muris

Class: Metabolic intermediate biosynthesis. Proteins placed by automatic annotation (unreviewed entries).

Sub-pathway: acetyl-CoA from acetate
Step 1 of 2: acetate kinase (EC 2.7.2.1). Genes: ackA (C5O23_09485, A0A2V1INF5)
  acetate + ATP = acetyl phosphate + ADP [RHEA:11352]
